AGORA2 Lactobacillus animalis ERR2221327: Peptide metabolism
Organism: Lactobacillus animalis ERR2221327
18 reactions and 2 genes.
Reactions are grouped by the subsystem they have in other AGORA2 strains.

1. Hydrolysis of L-alanyl-L-aspartate, EC 3.4.11.23
   L-alanyl-L-aspartate + H2O <=> L-alanine + L-aspartate  (cytoplasm)
   Genes: ERR2221327.contigs.RAST.CDS.414 or ERR2221327.contigs.RAST.CDS.1327

2. Hydrolysis of L-alanyl-L-glutamine, EC 3.4.11.23
   L-alanyl-L-glutamine + H2O <=> L-alanine + L-glutamine  (cytoplasm)
   Genes: ERR2221327.contigs.RAST.CDS.414 or ERR2221327.contigs.RAST.CDS.1327

3. Hydrolysis of L-alanyl-L-glutamate, EC 3.4.11.23
   L-alanyl-L-glutamate + H2O <=> L-alanine + L-glutamate  (cytoplasm)
   Genes: ERR2221327.contigs.RAST.CDS.414 or ERR2221327.contigs.RAST.CDS.1327

4. Hydrolysis of L-alanylglycine, EC 3.4.11.23
   L-alanylglycine + H2O <=> L-alanine + Glycine  (cytoplasm)
   Genes: ERR2221327.contigs.RAST.CDS.414 or ERR2221327.contigs.RAST.CDS.1327

5. Hydrolysis of L-alanyl-L-histidine, EC 3.4.11.23
   L-alanyl-L-histidine + H2O <=> L-alanine + L-histidine  (cytoplasm)
   Genes: ERR2221327.contigs.RAST.CDS.414 or ERR2221327.contigs.RAST.CDS.1327

6. Hydrolysis of L-alanyl-L-leucine, EC 3.4.11.23
   L-alanyl-L-leucine + H2O <=> L-alanine + L-leucine  (cytoplasm)
   Genes: ERR2221327.contigs.RAST.CDS.414 or ERR2221327.contigs.RAST.CDS.1327

7. Hydrolysis of L-alanyl-L-threonine, EC 3.4.11.23
   L-alanyl-L-threonine + H2O <=> L-alanine + L-threonine  (cytoplasm)
   Genes: ERR2221327.contigs.RAST.CDS.414 or ERR2221327.contigs.RAST.CDS.1327

8. Hydrolysis of L-methionyl-L-alanine, EC 3.4.11.23
   H2O + L-methionyl-L-alanine <=> L-alanine + L-methionine  (cytoplasm)
   Genes: ERR2221327.contigs.RAST.CDS.414 or ERR2221327.contigs.RAST.CDS.1327

9. Hydrolysis of Glycyl-L-methionine, EC 3.4.11.23
   Glycyl-L-methionine + H2O <=> Glycine + L-methionine  (cytoplasm)
   Genes: ERR2221327.contigs.RAST.CDS.414 or ERR2221327.contigs.RAST.CDS.1327

10. Hydrolysis of Glycyl-L-asparagine, EC 3.4.11.23
   Glycyl-L-asparagine + H2O <=> L-asparagine + Glycine  (cytoplasm)
   Genes: ERR2221327.contigs.RAST.CDS.414 or ERR2221327.contigs.RAST.CDS.1327

11. Hydrolysis of Glycyl-L-aspartate, EC 3.4.11.23
   Glycyl-L-aspartate + H2O <=> L-aspartate + Glycine  (cytoplasm)
   Genes: ERR2221327.contigs.RAST.CDS.414 or ERR2221327.contigs.RAST.CDS.1327

12. Hydrolysis of Glycyl-L-glutamine, EC 3.4.11.23
   Glycyl-L-glutamine + H2O <=> L-glutamine + Glycine  (cytoplasm)
   Genes: ERR2221327.contigs.RAST.CDS.414 or ERR2221327.contigs.RAST.CDS.1327

13. Hydrolysis of Glycyl-L-glutamate, EC 3.4.11.23
   Glycyl-L-glutamate + H2O <=> L-glutamate + Glycine  (cytoplasm)
   Genes: ERR2221327.contigs.RAST.CDS.414 or ERR2221327.contigs.RAST.CDS.1327

14. Hydrolysis of Glycylleucine, EC 3.4.11.2
   Glycylleucine + H2O <=> Glycine + L-leucine  (cytoplasm)
   Genes: ERR2221327.contigs.RAST.CDS.414 or ERR2221327.contigs.RAST.CDS.1327

15. Hydrolysis of Glycylphenylalanine, EC 3.4.11.2
   Glycylphenylalanine + H2O <=> Glycine + L-phenylalanine  (cytoplasm)
   Genes: ERR2221327.contigs.RAST.CDS.414 or ERR2221327.contigs.RAST.CDS.1327

16. Hydrolysis of Prolylglycine, EC 3.4.13.18
   Glycylproline + H2O <=> Glycine + L-proline  (cytoplasm)
   Genes: ERR2221327.contigs.RAST.CDS.414 or ERR2221327.contigs.RAST.CDS.1327

17. Hydrolysis of Glycyl-L-tyrosine, EC 3.4.11.23
   Glycyl-L-tyrosine + H2O <=> Glycine + L-tyrosine  (cytoplasm)
   Genes: ERR2221327.contigs.RAST.CDS.414 or ERR2221327.contigs.RAST.CDS.1327

18. Gly-Cys aminopeptidase
   Gly-Cys + H2O => L-cysteine + Glycine  (cytoplasm)
   Genes: ERR2221327.contigs.RAST.CDS.414 or ERR2221327.contigs.RAST.CDS.1327

Genes: ERR2221327.contigs.RAST.CDS.414, ERR2221327.contigs.RAST.CDS.1327